Cell wall organisation > hemicellulose > xyloglucan > biosynthesis > 1,2-beta-galactosyltransferase (MUR3)
Oryza alta, MapMan bin assignment (PLAZA 5.0)

Identifier: 21.2.1.1.3
Parent bin: Cell wall organisation > hemicellulose > xyloglucan > biosynthesis

Genes assigned to this bin (2):
- GWHGAZTO000472
- GWHGAZTO022098
